sucrose biosynthesis I (from photosynthesis)

Organism: Fragaria vesca subsp. Vesca
Source: Fvesca_vescaCyc enzyme list, placed on PMN pathways by enzyme name (computationally predicted pathway/genome database)

Identifier: SUCSYN-PWY
Synonyms: sucrose biosynthesis I (from Calvin cycle intermediates); sucrose biosynthesis I
Pathway class: Sucrose Biosynthesis
Sub-pathways: UDP-α-D-glucose biosynthesis I
Linked pathways: glycerone phosphate -> Calvin-Benson-Bassham cycle; 3-phospho-D-glycerate -> Calvin-Benson-Bassham cycle
Expected taxonomic range: Cyanobacteriota; Viridiplantae
Evidence in the reference record: experimental
References: PMID 21253566, 15012202

Summary (from the reference record of this pathway):
Triose phosphate, the product of photosynthetic carbon fixation, is transported from the chloroplast into the cytoplasm. In the cytoplasm, it is transformed to hexose phosphate by enzymes of the gluconeogenesis pathway. These hexoses are used in sucrose biosynthesis in the cytoplasm. Sucrose is thus the principal product of carbon fixation during photosynthesis. It is the form in which most fixed organic carbon is translocated from photosynthetic tissue to non-photosynthetic organs. Sucrose provides substrates for storage glycosides such as starch and fructans. Storage glycosides including sucrose are mobilized and utilized during seed germination and plant growth. The last step of sucrose biosynthesis involves the enzymatic reaction of either sucrose-6-phosphate phosphorylase, or sucrose synthase. The latter one was speculated not to be the case in vivo. Under most physiological conditions, sucrose synthase is usually assigned a role in sucrose cleavage rather than its synthesis.

Reaction steps:
1. 3-phospho-D-glycerate + ATP <=> 3-phospho-D-glyceroyl phosphate + ADP (EC 2.7.2.3; PHOSGLYPHOS-RXN)
   enzyme: phosphoglycerate kinase, encoded by FvH4_6g45870, FvH4_6g45871, FvH4_3g14960, FvH4_3g14961, FvH4_6g16270
2. H+ + 3-phospho-D-glyceroyl phosphate + NADH <=> D-glyceraldehyde 3-phosphate + phosphate + NAD+ (EC 1.2.1.12; GAPOXNPHOSPHN-RXN)
   enzyme: glyceraldehyde-3-phosphate dehydrogenase, encoded by FvH4_6g44691, FvH4_6g52741, FvH4_6g52750, FvH4_6g52752, FvH4_6g52753, FvH4_6g52754, FvH4_6g52755, FvH4_6g54460, FvH4_3g14640, FvH4_4g24420, FvH4_5g07640, FvH4_5g25760, FvH4_5g27060
3. glycerone phosphate + D-glyceraldehyde 3-phosphate <=> β-D-fructofuranose 1,6-bisphosphate (EC 4.1.2.13; F16ALDOLASE-RXN)
   enzyme: fructose-bisphosphate aldolase, encoded by FvH4_3g42150, FvH4_4g06130, FvH4_4g26450, FvH4_6g17980, FvH4_2g10390
4. β-D-fructofuranose 1,6-bisphosphate + H2O => β-D-fructofuranose 6-phosphate + phosphate (EC 3.1.3.11; F16BDEPHOS-RXN; location: periplasm (sensu Gram-negative Bacteria), cytosol)
   enzyme: fructose-1,6-bisphosphatase, encoded by FvH4_5g20010, FvH4_5g23410, FvH4_6g12370, FvH4_2g11590, FvH4_2g13890
5. β-D-fructofuranose 6-phosphate <=> α-D-glucose 6-phosphate (EC 5.3.1.9; PGLUCISOM-RXN)
   enzyme: glucose-6-phosphate isomerase, encoded by FvH4_2g39910, FvH4_5g35680
[UDP-α-D-glucose biosynthesis I]
6. D-glucopyranose 6-phosphate <=> α-D-glucopyranose 1-phosphate (EC 5.4.2.2; PHOSPHOGLUCMUT-RXN)
   enzyme: phosphoglucomutase, encoded by FvH4_7g19370, FvH4_7g28680, FvH4_7g28700, FvH4_4g32820, FvH4_4g33980
7. α-D-glucopyranose 1-phosphate + UTP + H+ <=> UDP-α-D-glucose + diphosphate (EC 2.7.7.64, 2.7.7.9; GLUC1PURIDYLTRANS-RXN)
   no enzyme is linked to this step in the database
8. UDP-α-D-glucose + β-D-fructofuranose 6-phosphate => sucrose 6F-phosphate + UDP + H+ (EC 2.4.1.14; SUCROSE-PHOSPHATE-SYNTHASE-RXN)
   enzyme: sucrose phosphate synthase, encoded by FvH4_6g47971, FvH4_6g47972, FvH4_6g48160, FvH4_6g48814, FvH4_6g48900, FvH4_2g28820, FvH4_4g13520, FvH4_1g02490, FvH4_2g00340, FvH4_2g04920, FvH4_2g04943
   follows step 4
9. sucrose 6F-phosphate + H2O => sucrose + phosphate (EC 3.1.3.24; SUCROSE-PHOSPHATASE-RXN)
   enzyme: sucrose phosphate phosphatase, encoded by FvH4_7g05160, FvH4_6g20950

Genes (48): FvH4_6g45870, FvH4_6g45871, FvH4_3g14960, FvH4_3g14961, FvH4_6g16270, FvH4_6g44691, FvH4_6g52741, FvH4_6g52750, FvH4_6g52752, FvH4_6g52753, FvH4_6g52754, FvH4_6g52755, FvH4_6g54460, FvH4_3g14640, FvH4_4g24420, FvH4_5g07640, FvH4_5g25760, FvH4_5g27060, FvH4_3g42150, FvH4_4g06130, FvH4_4g26450, FvH4_6g17980, FvH4_2g10390, FvH4_5g20010, FvH4_5g23410, FvH4_6g12370, FvH4_2g11590, FvH4_2g13890, FvH4_2g39910, FvH4_5g35680, FvH4_7g19370, FvH4_7g28680, FvH4_7g28700, FvH4_4g32820, FvH4_4g33980, FvH4_6g47971, FvH4_6g47972, FvH4_6g48160, FvH4_6g48814, FvH4_6g48900, FvH4_2g28820, FvH4_4g13520, FvH4_1g02490, FvH4_2g00340, FvH4_2g04920, FvH4_2g04943, FvH4_7g05160, FvH4_6g20950
